tRNA modification in Methanothermus fervidus DSM 2088

Genome GCF_000166095.1 (Euryarchaeota); 36 of 67 orthologous groups present.

- DusA, tRNA-dihydrouridine synthase (COG0042; EC 1.3.1.91): MFER_RS01610 (WP_013413398.1, 238 aa)
  (1) 5,6-dihydrouridine(20) in tRNA + NADP(+) = uridine(20) in tRNA + NADPH + H(+). (2) 5,6-dihydrouridine(20) in tRNA + NAD(+) = uridine(20) in tRNA + NADH + H(+)
- MiaB, tRNA A37 methylthiotransferase MiaB (COG0621; EC 2.8.4.3): MFER_RS06875 (WP_013413283.1, 427 aa)
  N(6)-dimethylallyladenosine(37) in tRNA + (sulfur carrier)-SH + AH2 + 2 S-adenosyl-L-methionine = 2-methylsulfanyl-N(6)-dimethylallyladenosine(37) in tRNA + (sulfur carrier)-H + 5'-deoxyadenosine + L-methionine + A + S-adenosyl-L-homocysteine + 2 H(+)
- TsaC, tRNA A37 threonylcarbamoyladenosine synthetase subunit TsaC/SUA5/YrdC (COG0009; EC 2.7.7.87): MFER_RS05800 (WP_013414200.1, 196 aa)
  L-threonine + hydrogencarbonate + ATP = L-threonylcarbamoyladenylate + diphosphate + H2O
- TsaD, tRNA A37 threonylcarbamoyltransferase TsaD (COG0533; EC 2.3.1.234): MFER_RS04630 (WP_013413985.1, 540 aa)
  L-threonylcarbamoyladenylate + adenosine(37) in tRNA = N(6)-L-threonylcarbamoyladenosine(37) in tRNA + AMP + H(+)
- Bud32, tRNA A37 threonylcarbamoyltransferase component Bud32 (COG3642): MFER_RS04630 (WP_013413985.1, 540 aa)
- Pcc1, tRNA A37 threonylcarbamoyladenosine modification (KEOPS) complex,  Pcc1 subunit (COG2892): MFER_RS04225 (WP_013413906.1, 88 aa)
- Trm11, tRNA G10 N-methylase Trm11 (COG1041; EC 2.1.1.214): MFER_RS02615 (WP_013413593.1, 343 aa)
  guanosine(10) in tRNA + S-adenosyl-L-methionine = N(2)-methylguanosine(10) in tRNA + S-adenosyl-L-homocysteine + H(+)
- MnmC, tRNA U34 5-methylaminomethyl-2-thiouridine-forming methyltransferase MnmC (COG4121; EC 2.1.1.61): MFER_RS06590 (WP_013414345.1, 377 aa)
  5-aminomethyl-2-thiouridine(34) in tRNA + S-adenosyl-L-methionine = 5-methylaminomethyl-2-thiouridine(34) in tRNA + S-adenosyl-L-homocysteine + H(+)
- MnmE, tRNA U34 5-carboxymethylaminomethyl modifying GTPase MnmE/TrmE (COG0486): MFER_RS03630 (WP_013413790.1, 194 aa)
- QueC, 7-cyano-7-deazaguanine synthase (queuosine biosynthesis) (COG0603; EC 6.3.4.20): MFER_RS01940 (WP_013413465.1, 231 aa)
  7-carboxy-7-carbaguanine + NH4(+) + 2 ATP = 7-cyano-7-carbaguanine + 2 AMP + 2 diphosphate + 2 H(+)
- QueD, 6-pyruvoyl-tetrahydropterin synthase (COG0720; EC 4.1.2.50): MFER_RS01200 (WP_013413315.1, 162 aa)
  7,8-dihydroneopterin 3'-triphosphate + H2O = 6-carboxy-5,6,7,8-tetrahydropterin + triphosphate + acetaldehyde + 2 H(+)
- QueE, 7-carboxy-7-deazaguanine synthase NrdG/QueE (COG0602; EC:4.3.99.3): MFER_RS01205 (WP_013413316.1, 232 aa)
  6-carboxy-5,6,7,8-tetrahydropterin + H(+) = 7-carboxy-7-carbaguanine + NH4(+)
- CCA1, tRNA nucleotidyltransferase (CCA-adding enzyme) (COG1746; EC 2.7.7.72): MFER_RS03055 (WP_013413680.1, 453 aa)
  a tRNA precursor + 2 CTP + ATP = a tRNA with a 3' CCA end + 3 diphosphate
- Cgi121, tRNA threonylcarbamoyladenosine modification (KEOPS) complex,  Cgi121 subunit (COG1617): MFER_RS02605 (WP_245526744.1, 157 aa)
- Gcd14, tRNA A58 N-methylase Trm61 (COG2519; EC 2.1.1.220): MFER_RS04890 (WP_013414037.1, 244 aa)
  adenosine(58) in tRNA + S-adenosyl-L-methionine = N(1)-methyladenosine(58) in tRNA + S-adenosyl-L-homocysteine + H(+)
- Pus10, tRNA U54 and U55 pseudouridine synthase Pus10 (COG1258; EC 5.4.99.25): MFER_RS05110 (WP_048060585.1, 404 aa)
  uridine(55) in tRNA = pseudouridine(55) in tRNA
- SEN2, tRNA splicing endonuclease subunit SEN34 (COG1676; EC 4.6.1.16): MFER_RS06140 (WP_013414259.1, 168 aa)
  pretRNA = a 3'-half-tRNA molecule with a 5'-OH end + a 5'-half-tRNA molecule with a 2',3'-cyclic phosphate end + an intron with a 2',3'-cyclic phosphate and a 5'-hydroxyl terminus
- Tan1, tRNA(Ser,Leu) C12 N-acetylase TAN1, contains THUMP domain (COG1818): MFER_RS01580 (WP_013413392.1, 162 aa), MFER_RS06350 (WP_013414298.1, 342 aa)
- Tgt, Queuine/archaeosine tRNA-ribosyltransferase (COG0343; EC 2.4.2.29): MFER_RS03585 (WP_013413781.1, 240 aa), MFER_RS06585 (WP_013414344.1, 654 aa)
  7-aminomethyl-7-carbaguanine + guanosine(34) in tRNA = 7-aminomethyl-7-carbaguanosine(34) in tRNA + guanine
- Thg1, tRNA(His) 5'-end guanylyltransferase (COG4021; EC 2.7.7.79): MFER_RS00220 (WP_013413124.1, 242 aa)
  a 5'-end ribonucleotide-tRNA(His) + GTP + ATP + H2O = a 5'-end phospho-guanosine-ribonucleotide-tRNA(His) + AMP + 2 diphosphate + H(+)
- TiaS, tRNA(Ile2) C34 agmatinyltransferase TiaS (COG1571; EC 6.3.4.22): MFER_RS02980 (WP_013413665.1, 310 aa), MFER_RS03405 (WP_013413745.1, 416 aa)
  cytidine(34) in tRNA(Ile2) + agmatine + ATP + H2O = 2-agmatinylcytidine(34) in tRNA(Ile2) + AMP + 2 phosphate + 2 H(+)
- TilS, tRNA(Ile)-lysidine synthase TilS/MesJ or tRNA-C32 2-thiocytidine synthase TtcA (COG0037; EC 6.3.4.19;EC 2.8.1.-): MFER_RS01855 (WP_013413448.1, 306 aa), MFER_RS06040 (WP_013414240.1, 297 aa), MFER_RS06390 (WP_048060610.1, 274 aa)
  cytidine(34) in tRNA(Ile2) + L-lysine + ATP = lysidine(34) in tRNA(Ile2) + AMP + diphosphate + H(+)
- TmcAL, tRNA(Met) C34-N4-acetylcytidine synthase TmcAL (COG1323; EC 6.3.4.-): MFER_RS02295 (WP_013413533.1, 353 aa)
- Trm5, tRNA-G37 N-methylase Trm5 (COG2520; EC 2.1.1.228): MFER_RS01985 (WP_013413474.1, 240 aa), MFER_RS06075 (WP_013414247.1, 330 aa)
  guanosine(37) in tRNA + S-adenosyl-L-methionine = N(1)-methylguanosine(37) in tRNA + S-adenosyl-L-homocysteine + H(+)
- Trm7, tRNA-C32/G34 (ribose-2'-O)-methylase Trm7 (COG0293; EC 2.1.1.205): MFER_RS02390 (WP_013413552.1, 203 aa)
  cytidine(32)/guanosine(34) in tRNA + 2 S-adenosyl-L-methionine = 2'-O-methylcytidine(32)/2'-O-methylguanosine(34) in tRNA + 2 S-adenosyl-L-homocysteine + 2 H(+)
- TrmA, tRNA/tmRNA/rRNA uracil-C5-methylase, TrmA/RlmC/RlmD family (COG2265; EC 2.1.1.35;EC 2.1.1.189;EC 2.1.1.190): MFER_RS04945 (WP_187286181.1, 258 aa)
  uridine(54) in tRNA + S-adenosyl-L-methionine = 5-methyluridine(54) in tRNA + S-adenosyl-L-homocysteine + H(+); uridine(747) in 23S rRNA + S-adenosyl-L-methionine = 5-methyluridine(747) in 23S rRNA + S-adenosyl-L-homocysteine + H(+); uridine(1939) in 23S rRNA + S-adenosyl-L-methionine = 5-methyluridine(1939) in 23S rRNA + S-adenosyl-L-homocysteine + H(+)
- TrmJ, tRNA-C32,U32 (ribose-2'-O)-methylase TrmJ or a related methyltransferase (COG0565; EC 2.1.1.200): MFER_RS01175 (WP_013413310.1, 231 aa)
  (1) cytidine(32) in tRNA + S-adenosyl-L-methionine = 2'-O-methylcytidine(32) in tRNA + S-adenosyl-L-homocysteine + H(+). (2) uridine(32) in tRNA + S-adenosyl-L-methionine = 2'-O-methyluridine(32) in tRNA + S-adenosyl-L-homocysteine + H(+)
- TrmO, tRNA (Thr-GGU) A37 N6-methylase (COG1720; EC 2.1.1.-): MFER_RS00570 (WP_013413191.1, 125 aa)
- TrmY, tRNA pseudouridine-54 N-methylase (COG1901; EC 2.1.1.257): MFER_RS01680 (WP_013413414.1, 202 aa)
  pseudouridine(54) in tRNA + S-adenosyl-L-methionine = N(1)-methylpseudouridine(54) in tRNA + S-adenosyl-L-homocysteine + H(+)
- Trm1, tRNA-G26 N,N-dimethylase Trm1 (COG1867; EC 2.1.1.216): MFER_RS02890 (WP_013413647.1, 289 aa), MFER_RS05325 (WP_013414118.1, 382 aa)
  guanosine(26) in tRNA + 2 S-adenosyl-L-methionine = N(2)-dimethylguanosine(26) in tRNA + 2 S-adenosyl-L-homocysteine + 2 H(+)
- Trm14, tRNA-G6 N2-methylase Trm14 (COG0116; EC 2.1.1.256): MFER_RS03340 (WP_013413732.1, 366 aa)
  guanosine(6) in tRNA + S-adenosyl-L-methionine = N(2)-methylguanosine(6) in tRNA + S-adenosyl-L-homocysteine + H(+)
- TruA, tRNA-U38,U39,U40 pseudouridine synthase TruA (COG0101; EC 5.4.99.12): MFER_RS01105 (WP_013413295.1, 277 aa)
  uridine(38/39/40) in tRNA = pseudouridine(38/39/40) in tRNA
- TruB, tRNA-U55 pseudouridine synthase TruB (COG0130; EC 5.4.99.25): MFER_RS04485 (WP_013413958.1, 329 aa)
  uridine(55) in tRNA = pseudouridine(55) in tRNA
- TruD, tRNA(Glu) U13 pseudouridine synthase TruD (COG0585; EC 5.4.99.27): MFER_RS02510 (WP_013413574.1, 411 aa)
  uridine(13) in tRNA = pseudouridine(13) in tRNA
- Tyw1, Wyosine [tRNA(Phe)-imidazoG37] synthetase (COG0731; EC 4.1.3.44): MFER_RS00195 (WP_048060618.1, 304 aa), MFER_RS00440 (WP_013413166.1, 251 aa)
  N(1)-methylguanosine(37) in tRNA(Phe) + pyruvate + S-adenosyl-L-methionine = 4-demethylwyosine(37) in tRNA(Phe) + 5'-deoxyadenosine + L-methionine + CO2 + H2O
- , Predicted subunit of tRNA(5-methylaminomethyl-2-thiouridylate) methyltransferase (COG2117): MFER_RS00875 (WP_013413250.1, 194 aa)
Not found in this genome: MiaA (COG0324), MiaE (COG4445), TsaB (COG1214), TsaE (COG0802), TcdA (COG1179), TrmB (COG0220), TrmD (COG0336), MnmA (COG0482), MnmG (COG0445), PcnB (COG0617), QueA (COG0809), QueFC (COG0780), QueG (COG1600), SelU (COG2603), SpoU (COG0566), TadA (COG0590), RluF (COG1187), TmcA (COG1444), Trl1 (COG5324), Trm4 (COG0144), TrmFO (COG1206), Dcm (COG0270), CmoB (COG0500), CmoM (COG2227), TapT (COG1187), TrmK (COG2384), TrmL (COG0219), TrmN6 (COG4123), TrmR (COG4122), Trm10 (COG2419), Tyw3 (COG1590)
